Pathway: Sulfur metabolism - Haloquadratum walsbyi C23
KEGG pathway hwc00920
Organism: Haloquadratum walsbyi C23 (Prokaryotes > Archaea > Methanobacteriota > Haloquadratum)
Projected from a reference pathway through KEGG orthologs, so not all of it need apply to this organism.
Class: Metabolism > Energy metabolism

Cysteine biosynthesis, serine => cysteine (module M00021, complete in this genome)
(1) L-Serine => O-Acetyl-L-serine. L-Serine + Acetyl-CoA <=> O-Acetyl-L-serine + CoA (R00586, EC 2.3.1.30). Catalysed by serine O-acetyltransferase: cysE (Hqrw_1920).
(2) O-Acetyl-L-serine + Hydrogen sulfide => L-Cysteine. O-Acetyl-L-serine + Hydrogen sulfide <=> L-Cysteine + Acetate (R00897, EC 2.5.1.47). Catalysed by cysteine synthase: cysK (Hqrw_2864).

Further reactions
* 3'-Phosphoadenylyl sulfate => Sulfite. Thioredoxin + 3'-Phosphoadenylyl sulfate <=> Thioredoxin disulfide + Sulfite + Adenosine 3',5'-bisphosphate (R02021, EC 1.8.4.8). Catalysed by phosphoadenosine phosphosulfate reductase: Hqrw_1784.
* Thiosulfate => Sulfite. Thiosulfate + Cyanide ion <=> Sulfite + Thiocyanate (R01931, EC 2.8.1.1). Catalysed by thiosulfate/3-mercaptopyruvate sulfurtransferase: tssA1 (Hqrw_2201), tssA2 (Hqrw_4144), tssA3 (Hqrw_4145).
* L-Homoserine => O-Succinyl-L-homoserine. Succinyl-CoA + L-Homoserine <=> CoA + O-Succinyl-L-homoserine (R01777, EC 2.3.1.46). Catalysed by homoserine O-acetyltransferase/O-succinyltransferase: metX (Hqrw_4115).

Other genes on the map
* ssuA (Hqrw_2956): ABC-type transport system periplasmic substrate-binding protein (probable substrate nitrate/sulfonate/bicarbonate) [K15553]
* ssuC (Hqrw_2957): ABC-type transport system permease protein (probable substrate nitrate/sulfonate/bicarbonate) [K15554]
* ssuB (Hqrw_2958): ABC-type transport system ATP-binding protein (probable substrate nitrate/sulfonate/bicarbonate) [K15555; EC 7.6.2.14]

Modules complete in this genome
* Cysteine biosynthesis, serine => cysteine (M00021)
* Sulfur reduction, sulfur => sulfide (M00986)
